One subsystem of EMBL GEMs Nocardioides alkalitolerans DSM 16699, a genome-scale metabolic model of Nocardioides alkalitolerans DSM 16699: 95 reactions and 18 genes.
The model file names no subsystems; reactions are grouped by the subsystem or pathway that their identifiers have in BiGG, VMH, KEGG or MetaCyc, so a group may be only a fragment of its pathway.

- 2-Acyl-sn-glycero-3-phosphoethanolamine (n-C12:0) + ATP + Dodecanoate (n-C12:0) → AMP + Phosphatidylethanolamine (didodecanoyl, n-C12:0) + Diphosphate in the cytosol. 2-acyl-glycerophospho-ethanolamine acyltransferase (n-C12:0), encoded by WP_028472366.1 or WP_052336818.1.
- 2-Acyl-sn-glycero-3-phosphoethanolamine (n-C14:0) + ATP + Tetradecanoate (n-C14:0) → AMP + Phosphatidylethanolamine (ditetradecanoyl, n-C14:0) + Diphosphate in the cytosol. 2-acyl-glycerophospho-ethanolamine acyltransferase (n-C14:0), encoded by WP_028472366.1 or WP_052336818.1.
- 2-Acyl-sn-glycero-3-phosphoethanolamine (n-C16:0) + ATP + Hexadecanoate (n-C16:0) → AMP + Phosphatidylethanolamine (dihexadecanoyl, n-C16:0) + Diphosphate in the cytosol. 2-acyl-glycerophospho-ethanolamine acyltransferase (n-C16:0) (EC 2.3.1.40), encoded by WP_028472366.1 or WP_052336818.1.
- 2-Acyl-sn-glycero-3-phosphoethanolamine (n-C18:0) + ATP + Octadecanoate (n-C18:0) → AMP + Phosphatidylethanolamine (dioctadecanoyl, n-C18:0) + Diphosphate in the cytosol. 2-acyl-glycerophospho-ethanolamine acyltransferase (n-C18:0) (EC 2.3.1.40), encoded by WP_028472366.1 or WP_052336818.1.
- 2-Acyl-sn-glycero-3-phosphoethanolamine (n-C18:1) + ATP + Octadecenoate (n-C18:1) → AMP + Phosphatidylethanolamine (dioctadec-11-enoyl, n-C18:1) + Diphosphate in the cytosol. 2-acyl-glycerophospho-ethanolamine acyltransferase (n-C18:1), encoded by WP_028472366.1 or WP_052336818.1.
- 2-Acyl-sn-glycero-3-phosphoglycerol (n-C16:0) + ATP + Hexadecanoate (n-C16:0) → AMP + Phosphatidylglycerol (dihexadecanoyl, n-C16:0) + Diphosphate in the cytosol. 2-acyl-glycerophospho-glycerol acyltransferase (n-C16:0), encoded by WP_028472366.1 or WP_052336818.1.
- 1,2-Diacyl-sn-glycerol (didodecanoyl, n-C12:0) + ATP → ADP + H+ + 1,2-didodecanoyl-sn-glycerol 3-phosphate in the cytosol. Diacylglycerol kinase (n-C12:0), no gene assigned.
- CTP + H+ + 1,2-didodecanoyl-sn-glycerol 3-phosphate → CDP-1,2-didodecanoylglycerol + Diphosphate in the cytosol. CDP-diacylglycerol synthetase (n-C12:0) (EC 2.7.7.41), no gene assigned.
- CDP-1,2-didodecanoylglycerol + Glycerol 3-phosphate → CMP + H+ + Phosphatidylglycerophosphate (didodecanoyl, n-C12:0) in the cytosol. Phosphatidylglycerol synthase (n-C12:0) (EC 2.7.8.5), no gene assigned.
- H2O + Phosphatidylglycerophosphate (didodecanoyl, n-C12:0) → Phosphatidylglycerol (didodecanoyl, n-C12:0) + Phosphate in the cytosol. Phosphatidylglycerol phosphate phosphatase (n-C14:0) (EC 3.1.3.27), no gene assigned.
- 1,2-Diacyl-sn-glycerol (ditetradecanoyl, n-C14:0) + ATP → ADP + H+ + 1,2-ditetradecanoyl-sn-glycerol 3-phosphate in the cytosol. Diacylglycerol kinase (n-C14:0), no gene assigned.
- CTP + H+ + 1,2-ditetradecanoyl-sn-glycerol 3-phosphate → CDP-1,2-ditetradecanoylglycerol + Diphosphate in the cytosol. CDP-diacylglycerol synthetase (n-C14:0) (EC 2.7.7.41), no gene assigned.
- CDP-1,2-ditetradecanoylglycerol + Glycerol 3-phosphate → CMP + H+ + Phosphatidylglycerophosphate (ditetradecanoyl, n-C14:0) in the cytosol. Phosphatidylglycerol synthase (n-C14:0), no gene assigned.
- H2O + Phosphatidylglycerophosphate (ditetradecanoyl, n-C14:0) → Phosphatidylglycerol (ditetradecanoyl, n-C14:0) + Phosphate in the cytosol. Phosphatidylglycerol phosphate phosphatase (n-C14:0), no gene assigned.
- 1,2-Diacyl-sn-glycerol (ditetradec-7-enoyl, n-C14:1) + ATP → ADP + H+ + 1,2-ditetradec-7-enoyl-sn-glycerol 3-phosphate in the cytosol. Diacylglycerol kinase (n-C14:1), no gene assigned.
- CTP + H+ + 1,2-ditetradec-7-enoyl-sn-glycerol 3-phosphate → CDP-1,2-ditetradec-7-enoylglycerol + Diphosphate in the cytosol. CDP-diacylglycerol synthetase (n-C14:1) (EC 2.7.7.41), no gene assigned.
- CDP-1,2-ditetradec-7-enoylglycerol + Glycerol 3-phosphate → CMP + H+ + Phosphatidylglycerophosphate (ditetradec-7-enoyl, n-C14:1) in the cytosol. Phosphatidylglycerol synthase (n-C14:1), no gene assigned.
- H2O + Phosphatidylglycerophosphate (ditetradec-7-enoyl, n-C14:1) → Phosphatidylglycerol (ditetradec-7-enoyl, n-C14:1) + Phosphate in the cytosol. Phosphatidylglycerol phosphate phosphatase (n-C14:1), no gene assigned.
- 1,2-Diacyl-sn-glycerol (dihexadecanoyl, n-C16:0) + ATP → ADP + H+ + 1,2-dihexadecanoyl-sn-glycerol 3-phosphate in the cytosol. Diacylglycerol kinase (n-C16:0) (EC 2.7.1.107), encoded by WP_052336498.1.
- CTP + H+ + 1,2-dihexadecanoyl-sn-glycerol 3-phosphate → CDP-1,2-dihexadecanoylglycerol + Diphosphate in the cytosol. CDP-diacylglycerol synthetase (n-C16:0) (EC 2.7.7.41), encoded by WP_028472050.1.
- CDP-1,2-dihexadecanoylglycerol + Glycerol 3-phosphate → CMP + H+ + Phosphatidylglycerophosphate (dihexadecanoyl, n-C16:0) in the cytosol. Phosphatidylglycerol synthase (n-C16:0) (EC 2.7.8.5), encoded by WP_028473013.1 or WP_028473522.1.
- 1,2-Diacyl-sn-glycerol (dihexadec-9-enoyl, n-C16:1) + ATP → ADP + H+ + 1,2-dihexadec-9-enoyl-sn-glycerol 3-phosphate in the cytosol. Diacylglycerol kinase (n-C16:1), no gene assigned.
- CTP + H+ + 1,2-dihexadec-9-enoyl-sn-glycerol 3-phosphate → CDP-1,2-dihexadec-9-enoylglycerol + Diphosphate in the cytosol. CDP-diacylglycerol synthetase (n-C16:1) (EC 2.7.7.41), no gene assigned.
- CDP-1,2-dihexadec-9-enoylglycerol + Glycerol 3-phosphate → CMP + H+ + Phosphatidylglycerophosphate (dihexadec-9-enoyl, n-C16:1) in the cytosol. Phosphatidylglycerol synthase (n-C16:1) (EC 2.7.8.5), no gene assigned.
- H2O + Phosphatidylglycerophosphate (dihexadec-9-enoyl, n-C16:1) → Phosphatidylglycerol (dihexadec-9-enoyl, n-C16:1) + Phosphate in the cytosol. Phosphatidylglycerol phosphate phosphatase (n-C16:1) (EC 3.1.3.27), no gene assigned.
- 1,2-Diacyl-sn-glycerol (dioctadecanoyl, n-C18:0) + ATP → ADP + H+ + 1,2-dioctadecanoyl-sn-glycerol 3-phosphate in the cytosol. Diacylglycerol kinase (n-C18:0), no gene assigned.
- CTP + H+ + 1,2-dioctadecanoyl-sn-glycerol 3-phosphate → CDP-1,2-dioctadecanoylglycerol + Diphosphate in the cytosol. CDP-diacylglycerol synthetase (n-C18:0) (EC 2.7.7.41), no gene assigned.
- CDP-1,2-dioctadecanoylglycerol + Glycerol 3-phosphate → CMP + H+ + Phosphatidylglycerophosphate (dioctadecanoyl, n-C18:0) in the cytosol. Phosphatidylglycerol synthase (n-C18:0) (EC 2.7.8.5), no gene assigned.
- H2O + Phosphatidylglycerophosphate (dioctadecanoyl, n-C18:0) → Phosphatidylglycerol (dioctadecanoyl, n-C18:0) + Phosphate in the cytosol. Phosphatidylglycerol phosphate phosphatase (n-C18:0) (EC 3.1.3.27), no gene assigned.
- 1,2-Diacyl-sn-glycerol (dioctadec-11-enoyl, n-C18:1) + ATP → ADP + H+ + 1,2-dioctadec-11-enoyl-sn-glycerol 3-phosphate in the cytosol. Diacylglycerol kinase (n-C18:1), no gene assigned.
- CTP + H+ + 1,2-dioctadec-11-enoyl-sn-glycerol 3-phosphate → CDP-1,2-dioctadec-11-enoylglycerol + Diphosphate in the cytosol. CDP-diacylglycerol synthetase (n-C18:1) (EC 2.7.7.41), no gene assigned.
- CDP-1,2-dioctadec-11-enoylglycerol + Glycerol 3-phosphate → CMP + H+ + Phosphatidylglycerophosphate (dioctadec-11-enoyl, n-C18:1) in the cytosol. Phosphatidylglycerol synthase (n-C18:1) (EC 2.7.8.5), no gene assigned.
- H2O + Phosphatidylglycerophosphate (dioctadec-11-enoyl, n-C18:1) → Phosphatidylglycerol (dioctadec-11-enoyl, n-C18:1) + Phosphate in the cytosol. Phosphatidylglycerol phosphate phosphatase (n-C18:1) (EC 3.1.3.27), no gene assigned.
- Sn-Glycero-3-phosphoethanolamine + H2O → Ethanolamine + Glycerol 3-phosphate + H+ in the cytosol. Glycerophosphodiester phosphodiesterase (Glycerophosphoethanolamine) (EC 3.1.4.46), encoded by WP_028474545.1 or WP_043643207.1 or WP_052336871.1.
- Dodecanoyl-ACP (n-C12:0ACP) + Glycerol 3-phosphate → 1-dodecanoyl-sn-glycerol 3-phosphate + Acyl carrier protein in the cytosol. Glycerol-3-phosphate acyltransferase (C12:0) (EC 2.3.1.15), no gene assigned.
- 1-dodecanoyl-sn-glycerol 3-phosphate + Dodecanoyl-ACP (n-C12:0ACP) → Acyl carrier protein + 1,2-didodecanoyl-sn-glycerol 3-phosphate in the cytosol. 1-tetradecanoyl-sn-glycerol 3-phosphate O-acyltransferase (n-C12:0) (EC 2.3.1.51), encoded by WP_028474761.1.
- Glycerol 3-phosphate + Myristoyl-ACP (n-C14:0ACP) → 1-tetradecanoyl-sn-glycerol 3-phosphate + Acyl carrier protein in the cytosol. Glycerol-3-phosphate acyltransferase (C14:0) (EC 2.3.1.15), no gene assigned.
- 1-tetradecanoyl-sn-glycerol 3-phosphate + Myristoyl-ACP (n-C14:0ACP) → Acyl carrier protein + 1,2-ditetradecanoyl-sn-glycerol 3-phosphate in the cytosol. 1-tetradecanoyl-sn-glycerol 3-phosphate O-acyltransferase (n-C14:0) (EC 2.3.1.51), encoded by WP_028474761.1.
- Glycerol 3-phosphate + Cis-tetradec-7-enoyl-[acyl-carrier protein] (n-C14:1) → 1-tetradec-7-enoyl-sn-glycerol 3-phosphate + Acyl carrier protein in the cytosol. Glycerol-3-phosphate acyltransferase (C14:1) (EC 2.3.1.15), no gene assigned.
- 1-tetradec-7-enoyl-sn-glycerol 3-phosphate + Cis-tetradec-7-enoyl-[acyl-carrier protein] (n-C14:1) → Acyl carrier protein + 1,2-ditetradec-7-enoyl-sn-glycerol 3-phosphate in the cytosol. 1-tetradec-7-enoyl-sn-glycerol 3-phosphate O-acyltransferase (n-C14:1) (EC 2.3.1.51), encoded by WP_028474761.1.
- Glycerol 3-phosphate + Palmitoyl-ACP (n-C16:0ACP) → 1-hexadecanoyl-sn-glycerol 3-phosphate + Acyl carrier protein in the cytosol. Glycerol-3-phosphate acyltransferase (C16:0) (EC 2.3.1.15), no gene assigned.
- 1-hexadecanoyl-sn-glycerol 3-phosphate + Palmitoyl-ACP (n-C16:0ACP) → Acyl carrier protein + 1,2-dihexadecanoyl-sn-glycerol 3-phosphate in the cytosol. 1-hexadecanoyl-sn-glycerol 3-phosphate O-acyltransferase (n-C16:0) (EC 2.3.1.51), encoded by WP_028471974.1 or WP_028474761.1 or WP_084541229.1.
- Glycerol 3-phosphate + Cis-hexadec-9-enoyl-[acyl-carrier protein] (n-C16:1) → 1-hexadec-9-enoyl-sn-glycerol 3-phosphate + Acyl carrier protein in the cytosol. Glycerol-3-phosphate acyltransferase (C16:1) (EC 2.3.1.15), no gene assigned.
- 1-hexadec-9-enoyl-sn-glycerol 3-phosphate + Cis-hexadec-9-enoyl-[acyl-carrier protein] (n-C16:1) → Acyl carrier protein + 1,2-dihexadec-9-enoyl-sn-glycerol 3-phosphate in the cytosol. 1-hexadec-7-enoyl-sn-glycerol 3-phosphate O-acyltransferase (n-C16:1) (EC 2.3.1.51), encoded by WP_028474761.1 or WP_084541229.1.
- Glycerol 3-phosphate + Octadecanoyl-ACP (n-C18:0ACP) → 1-octadecanoyl-sn-glycerol 3-phosphate + Acyl carrier protein in the cytosol. Glycerol-3-phosphate acyltransferase (C18:0) (EC 2.3.1.15), no gene assigned.
- 1-octadecanoyl-sn-glycerol 3-phosphate + Octadecanoyl-ACP (n-C18:0ACP) → Acyl carrier protein + 1,2-dioctadecanoyl-sn-glycerol 3-phosphate in the cytosol. 1-octadecanoyl-sn-glycerol 3-phosphate O-acyltransferase (n-C18:0) (EC 2.3.1.51), encoded by WP_028474761.1 or WP_084541229.1.
- Glycerol 3-phosphate + Cis-octadec-11-enoyl-[acyl-carrier protein] (n-C18:1) → 1-octadec-11-enoyl-sn-glycerol 3-phosphate + Acyl carrier protein in the cytosol. Glycerol-3-phosphate acyltransferase (C18:1) (EC 2.3.1.15), no gene assigned.
- 1-octadec-11-enoyl-sn-glycerol 3-phosphate + Cis-octadec-11-enoyl-[acyl-carrier protein] (n-C18:1) → Acyl carrier protein + 1,2-dioctadec-11-enoyl-sn-glycerol 3-phosphate in the cytosol. 1-octadec-7-enoyl-sn-glycerol 3-phosphate O-acyltransferase (n-C18:1) (EC 2.3.1.51), encoded by WP_028474761.1 or WP_084541229.1.
- Glycerol 3-phosphate + NAD+ ⇌ Dihydroxyacetone phosphate + H+ + NADH in the cytosol. Glycerol-3-phosphate dehydrogenase (NAD) (EC 1.1.1.94), encoded by WP_028472092.1 or WP_028472542.1 or WP_028474904.1.
- 2-tetradec-7-enoyl-sn-glycerol 3-phosphate + H2O → Glycerol 3-phosphate + 2 H+ + Tetradecenoate (n-C14:1) in the cytosol. Lysophospholipase L2 (2-acylglycerophosphotidate, n-C14:1) (EC 3.1.1.5), no gene assigned.
- 2-Acyl-sn-glycero-3-phosphoethanolamine (n-C14:1) + ATP + Tetradecenoate (n-C14:1) → AMP + Phosphatidylethanolamine (ditetradec-7-enoyl, n-C14:1) + Diphosphate in the cytosol. 2-acyl-glycerophospho-ethanolamine acyltransferase (n-C14:1), encoded by WP_028472366.1 or WP_052336818.1.
- 2-hexadec-9-enoyl-sn-glycerol 3-phosphate + H2O → Glycerol 3-phosphate + 2 H+ + Hexadecenoate (n-C16:1) in the cytosol. Lysophospholipase L2 (2-acylglycerophosphotidate, n-C16:1), no gene assigned.
- 2-Acyl-sn-glycero-3-phosphoethanolamine (n-C16:1) + ATP + Hexadecenoate (n-C16:1) → AMP + Phosphatidylethanolamine (dihexadec-9enoyl, n-C16:1) + Diphosphate in the cytosol. 2-acyl-glycerophospho-ethanolamine acyltransferase (n-C16:1), encoded by WP_028472366.1 or WP_052336818.1.
- H2O + Phosphatidylglycerophosphate (dihexadecanoyl, n-C16:0) → Phosphatidylglycerol (dihexadecanoyl, n-C16:0) + Phosphate in the periplasm. Phosphatidylglycerol phosphate phosphatase (periplasm, n-C16:0) (EC 3.1.3.27), no gene assigned.
- 2 Phosphatidylglycerol (dihexadecanoyl, n-C16:0) ⇌ Cardiolipin (tetrahexadecanoyl, n-C16:0) + Glycerol in the periplasm. Cardiolipin synthase (periplasmic, n-C16:0), encoded by WP_043642962.1 or WP_043643355.1 or WP_052337266.1.
- Cardiolipin (tetrahexadecanoyl, n-C16:0) + H2O → H+ + 1,2-dihexadecanoyl-sn-glycerol 3-phosphate + Phosphatidylglycerol (dihexadecanoyl, n-C16:0) in the periplasm. Cardiolipin hydrolase (periplasm, n-C16:0), no gene assigned.
- H2O + 1,2-dihexadecanoyl-sn-glycerol 3-phosphate → 1,2-Diacyl-sn-glycerol (dihexadecanoyl, n-C16:0) + Phosphate in the periplasm. Phosphatidate phosphatase (periplasmic, n-C16:0) (EC 3.1.3.4), no gene assigned.
- H2O + 1,2-dihexadecanoyl-sn-glycerol 3-phosphate → 1-hexadecanoyl-sn-glycerol 3-phosphate + H+ + Hexadecanoate (n-C16:0) in the periplasm. Phospholipase A2 (phosphatidate, n-C16:0) (periplasm) (EC 3.1.1.4), no gene assigned.
- 1-hexadecanoyl-sn-glycerol 3-phosphate + H2O → Glycerol 3-phosphate + H+ + Hexadecanoate (n-C16:0) in the periplasm. Lysophospholipase L1 (2-acylglycerophosphotidate, n-C16:0) (periplasm) (EC 3.1.1.5), no gene assigned.
- H2O + Phosphatidylglycerol (dihexadecanoyl, n-C16:0) → 2-Acyl-sn-glycero-3-phosphoglycerol (n-C16:0) + H+ + Hexadecanoate (n-C16:0) in the periplasm. Phospholipase A1 (phosphatidylglycerol, n-C16:0) (periplasm), no gene assigned.
- 2 Phosphatidylglycerol (didodecanoyl, n-C12:0) ⇌ Cardiolipin (tetradodecanoyl, n-C12:0) + Glycerol in the periplasm. Cardiolipin synthase (periplasmic, n-C12:0), encoded by WP_043642962.1 or WP_043643355.1 or WP_052337266.1.
- Cardiolipin (tetradodecanoyl, n-C12:0) + H2O → H+ + 1,2-didodecanoyl-sn-glycerol 3-phosphate + Phosphatidylglycerol (didodecanoyl, n-C12:0) in the periplasm. Cardiolipin hydrolase (periplasm, n-C12:0), no gene assigned.
- H2O + 1,2-didodecanoyl-sn-glycerol 3-phosphate → 1,2-Diacyl-sn-glycerol (didodecanoyl, n-C12:0) + Phosphate in the periplasm. Phosphatidate phosphatase (periplasmic, n-C12:0), no gene assigned.
- H2O + 1,2-didodecanoyl-sn-glycerol 3-phosphate → 1-dodecanoyl-sn-glycerol 3-phosphate + Dodecanoate (n-C12:0) + H+ in the periplasm. Phospholipase A2 (phosphatidate, n-C12:0) (periplasm) (EC 3.1.1.4), no gene assigned.
- 1-dodecanoyl-sn-glycerol 3-phosphate + H2O → Dodecanoate (n-C12:0) + Glycerol 3-phosphate + H+ in the periplasm. Lysophospholipase L1 (2-acylglycerophosphotidate, n-C12:0) (periplasm) (EC 3.1.1.5), no gene assigned.
- 2 Phosphatidylglycerol (ditetradecanoyl, n-C14:0) ⇌ Cardiolipin (tetratetradecanoyl, n-C14:0) + Glycerol in the periplasm. Cardiolipin synthase (periplasmic, n-C14:0), encoded by WP_043642962.1 or WP_043643355.1 or WP_052337266.1.
- Cardiolipin (tetratetradecanoyl, n-C14:0) + H2O → H+ + 1,2-ditetradecanoyl-sn-glycerol 3-phosphate + Phosphatidylglycerol (ditetradecanoyl, n-C14:0) in the periplasm. Cardiolipin hydrolase (periplasm, n-C14:0), no gene assigned.
- H2O + 1,2-ditetradecanoyl-sn-glycerol 3-phosphate → 1,2-Diacyl-sn-glycerol (ditetradecanoyl, n-C14:0) + Phosphate in the periplasm. Phosphatidate phosphatase (periplasmic, n-C14:0), no gene assigned.
- H2O + 1,2-ditetradecanoyl-sn-glycerol 3-phosphate → 1-tetradecanoyl-sn-glycerol 3-phosphate + H+ + Tetradecanoate (n-C14:0) in the periplasm. Phospholipase A2 (phosphatidate, n-C14:0) (periplasm) (EC 3.1.1.4), no gene assigned.
- 1-tetradecanoyl-sn-glycerol 3-phosphate + H2O → Glycerol 3-phosphate + H+ + Tetradecanoate (n-C14:0) in the periplasm. Lysophospholipase L1 (2-acylglycerophosphotidate, n-C14:0) (periplasm) (EC 3.1.1.5), no gene assigned.
- 2 Phosphatidylglycerol (ditetradec-7-enoyl, n-C14:1) ⇌ Cardiolipin (tetratetradec-7-enoyl, n-C14:1) + Glycerol in the periplasm. Cardiolipin synthase (periplasmic, n-C14:1), encoded by WP_043642962.1 or WP_043643355.1 or WP_052337266.1.
- Cardiolipin (tetratetradec-7-enoyl, n-C14:1) + H2O → H+ + 1,2-ditetradec-7-enoyl-sn-glycerol 3-phosphate + Phosphatidylglycerol (ditetradec-7-enoyl, n-C14:1) in the periplasm. Cardiolipin hydrolase (periplasm, n-C14:1), no gene assigned.
- H2O + 1,2-ditetradec-7-enoyl-sn-glycerol 3-phosphate → 1,2-Diacyl-sn-glycerol (ditetradec-7-enoyl, n-C14:1) + Phosphate in the periplasm. Phosphatidate phosphatase (periplasmic, n-C14:1), no gene assigned.
- H2O + 1,2-ditetradec-7-enoyl-sn-glycerol 3-phosphate → 2-tetradec-7-enoyl-sn-glycerol 3-phosphate + Tetradecenoate (n-C14:1) in the periplasm. Phospholipase A1 (phosphatidate, n-C14:1) (periplasm) (EC 3.1.1.32), no gene assigned.
- 2 Phosphatidylglycerol (dihexadec-9-enoyl, n-C16:1) ⇌ Cardiolipin (tetrahexadec-9-enoyl, n-C16:1) + Glycerol in the periplasm. Cardiolipin synthase (periplasmic, n-C16:1), encoded by WP_043642962.1 or WP_043643355.1 or WP_052337266.1.
- Cardiolipin (tetrahexadec-9-enoyl, n-C16:1) + H2O → H+ + 1,2-dihexadec-9-enoyl-sn-glycerol 3-phosphate + Phosphatidylglycerol (dihexadec-9-enoyl, n-C16:1) in the periplasm. Cardiolipin hydrolase (periplasm, n-C16:1), no gene assigned.
- H2O + 1,2-dihexadec-9-enoyl-sn-glycerol 3-phosphate → 1,2-Diacyl-sn-glycerol (dihexadec-9-enoyl, n-C16:1) + Phosphate in the periplasm. Phosphatidate phosphatase (periplasmic, n-C16:1), no gene assigned.
- H2O + 1,2-dihexadec-9-enoyl-sn-glycerol 3-phosphate → 2-hexadec-9-enoyl-sn-glycerol 3-phosphate + Hexadecenoate (n-C16:1) in the periplasm. Phospholipase A1 (phosphatidate, n-C16:1) (periplasm), no gene assigned.
- 2 Phosphatidylglycerol (dioctadecanoyl, n-C18:0) ⇌ Cardiolipin (tetraoctadecanoyl, n-C18:0) + Glycerol in the periplasm. Cardiolipin synthase (periplasmic, n-C18:0), encoded by WP_043642962.1 or WP_043643355.1 or WP_052337266.1.
- Cardiolipin (tetraoctadecanoyl, n-C18:0) + H2O → H+ + 1,2-dioctadecanoyl-sn-glycerol 3-phosphate + Phosphatidylglycerol (dioctadecanoyl, n-C18:0) in the periplasm. Cardiolipin hydrolase (periplasm, n-C18:0), no gene assigned.
- H2O + 1,2-dioctadecanoyl-sn-glycerol 3-phosphate → 1,2-Diacyl-sn-glycerol (dioctadecanoyl, n-C18:0) + Phosphate in the periplasm. Phosphatidate phosphatase (periplasmic, n-C18:0), no gene assigned.
- H2O + 1,2-dioctadecanoyl-sn-glycerol 3-phosphate → 1-octadecanoyl-sn-glycerol 3-phosphate + H+ + Octadecanoate (n-C18:0) in the periplasm. Phospholipase A2 (phosphatidate, n-C18:0) (periplasm) (EC 3.1.1.4), no gene assigned.
- 1-octadecanoyl-sn-glycerol 3-phosphate + H2O → Glycerol 3-phosphate + H+ + Octadecanoate (n-C18:0) in the periplasm. Lysophospholipase L1 (2-acylglycerophosphotidate, n-C18:0) (periplasm) (EC 3.1.1.5), no gene assigned.
- 2 Phosphatidylglycerol (dioctadec-11-enoyl, n-C18:1) ⇌ Cardiolipin (tetraoctadec-11-enoyl, n-C18:1) + Glycerol in the periplasm. Cardiolipin synthase (periplasmic, n-C18:1), encoded by WP_043642962.1 or WP_043643355.1 or WP_052337266.1.
- Cardiolipin (tetraoctadec-11-enoyl, n-C18:1) + H2O → H+ + 1,2-dioctadec-11-enoyl-sn-glycerol 3-phosphate + Phosphatidylglycerol (dioctadec-11-enoyl, n-C18:1) in the periplasm. Cardiolipin hydrolase (periplasm, n-C18:1), no gene assigned.
- H2O + 1,2-dioctadec-11-enoyl-sn-glycerol 3-phosphate → 1,2-Diacyl-sn-glycerol (dioctadec-11-enoyl, n-C18:1) + Phosphate in the periplasm. Phosphatidate phosphatase (periplasmic, n-C18:1), no gene assigned.
- H2O + 1,2-dioctadec-11-enoyl-sn-glycerol 3-phosphate → 1-octadec-11-enoyl-sn-glycerol 3-phosphate + H+ + Octadecenoate (n-C18:1) in the periplasm. Phospholipase A2 (phosphatidate, n-C18:1) (periplasm), no gene assigned.
- 1-octadec-11-enoyl-sn-glycerol 3-phosphate + H2O → Glycerol 3-phosphate + H+ + Octadecenoate (n-C18:1) in the periplasm. Lysophospholipase L1 (2-acylglycerophosphotidate, n-C18:1) (periplasm), no gene assigned.
- H2O + Phosphatidylethanolamine (didodecanoyl, n-C12:0) → 2-Acyl-sn-glycero-3-phosphoethanolamine (n-C12:0) + Dodecanoate (n-C12:0) + H+ in the periplasm. Phospholipase A1 (phosphatidylethanolamine, n-C12:0) (periplasm), no gene assigned.
- H2O + Phosphatidylethanolamine (ditetradecanoyl, n-C14:0) → 2-Acyl-sn-glycero-3-phosphoethanolamine (n-C14:0) + H+ + Tetradecanoate (n-C14:0) in the periplasm. Phospholipase A1 (phosphatidylethanolamine, n-C14:0) (periplasm), no gene assigned.
- H2O + Phosphatidylethanolamine (ditetradec-7-enoyl, n-C14:1) → 2-Acyl-sn-glycero-3-phosphoethanolamine (n-C14:1) + H+ + Tetradecenoate (n-C14:1) in the periplasm. Phospholipase A1 (phosphatidylethanolamine, n-C14:1) (periplasm), no gene assigned.
- H2O + Phosphatidylethanolamine (dihexadecanoyl, n-C16:0) → 2-Acyl-sn-glycero-3-phosphoethanolamine (n-C16:0) + H+ + Hexadecanoate (n-C16:0) in the periplasm. Phospholipase A1 (phosphatidylethanolamine, n-C16:0) (periplasm) (EC 3.1.1.32), no gene assigned.
- H2O + Phosphatidylethanolamine (dihexadec-9enoyl, n-C16:1) → 2-Acyl-sn-glycero-3-phosphoethanolamine (n-C16:1) + H+ + Hexadecenoate (n-C16:1) in the periplasm. Phospholipase A1 (phosphatidylethanolamine, n-C16:1) (periplasm), no gene assigned.
- H2O + Phosphatidylethanolamine (dioctadecanoyl, n-C18:0) → 2-Acyl-sn-glycero-3-phosphoethanolamine (n-C18:0) + H+ + Octadecanoate (n-C18:0) in the periplasm. Phospholipase A1 (phosphatidylethanolamine, n-C18:0) (periplasm) (EC 3.1.1.32), no gene assigned.
- H2O + Phosphatidylethanolamine (dioctadec-11-enoyl, n-C18:1) → 2-Acyl-sn-glycero-3-phosphoethanolamine (n-C18:1) + H+ + Octadecenoate (n-C18:1) in the periplasm. Phospholipase A1 (phosphatidylethanolamine, n-C18:1) (periplasm), no gene assigned.

Subsystem: Glycerophospholipid metabolism